One subsystem of EMBL GEMs Niabella drilacis DSM 25811, a genome-scale metabolic model of Niabella drilacis DSM 25811: 3 reactions and 3 genes.
The model file names no subsystems; reactions are grouped by the subsystem or pathway that their identifiers have in BiGG, VMH, KEGG or MetaCyc, so a group may be only a fragment of its pathway.

- FMN + H2O -> Phosphate + Riboflavin in the cytosol. ACP1 FMN (EC 3.1.3.2), encoded by WP_090390510.1.
- GTP + 3 H2O -> Formate + 2 H+ + Diphosphate + 2 5 Diamino 6 hydroxy 4 5 phosphoribosylamino pyrimidine in the cytosol. GTP cyclohydrolase II, encoded by WP_090390559.1.
- H+ + H2O + 2 5 Diamino 6 hydroxy 4 5 phosphoribosylamino pyrimidine -> 5-Amino-6-(5'-phosphoribosylamino)uracil + Ammonium in the cytosol. Diaminohydroxyphosphoribosylaminopyrimidine deaminase, encoded by WP_090392116.1.

Subsystem: Riboflavin metabolism